MapMan bin: Multi-process regulation > UPR (Unfolded Protein Response) signalling > IRE1-bZIP60 pathway > regulatory mediator (SVB)
Species: Zea mays
Database: MapMan bin assignment (MapMan store resource 537)
Identifier: 27.11.1.3
Parent bin: Multi-process regulation > UPR (Unfolded Protein Response) signalling > IRE1-bZIP60 pathway

Genes assigned to this bin (16):
- LOC100276059 (uncharacterized LOC100276059)
- LOC100276192 (DUF538 family protein)
- LOC100276213 (uncharacterized LOC100276213)
- LOC100276523 (uncharacterized LOC100276523)
- LOC100278076 (uncharacterized LOC100278076)
- LOC100278952 (uncharacterized LOC100278952)
- LOC103631894 (Os07g0120600-like protein)
- LOC103631895 (Os07g0120600-like protein)
- LOC103645824 (Os07g0120600-like protein)
- LOC103645825 (Os07g0120600-like protein)
- LOC103650536 (uncharacterized LOC103650536)
- LOC103651416 (DUF538 family protein)
- Zm00001d002015
- Zm00001d002018
- Zm00001d008910
- Zm00001d030642
